# Phosphotransferase system (PTS) - Pseudomonas versuta
KEGG pathway ppsy02060
Organism: Pseudomonas versuta (Prokaryotes > Bacteria > other Gammaproteobacteria > Pseudomonas)
Genes are placed on KEGG's reference pathway by orthology. The organism may not use every step.
Class: Environmental Information Processing > Membrane transport

Interactions and regulation (reference wiring, genes placed by orthology)
- AOC04_00625 [fruB]/AOC04_15525 [fruB] activates AOC04_00635 [fruA] by phosphorylation.
- N-Acetyl-D-glucosamine is linked to AOC04_15530 [nagE] (relation type not given).
- AOC04_15530 [nagE] is linked to N-Acetyl-D-glucosamine 6-phosphate (relation type not given).
- AOC04_21355 [ptsP] activates AOC04_16135 [ptsO] by phosphorylation.
- AOC04_16135 [ptsO] activates AOC04_16125 [ptsN] by phosphorylation.
- Nitrogen is linked to AOC04_16125 [ptsN] (relation type not given).

Genes
- AOC04_15530: PTS N-acetyl-D-glucosamine transporter [K02804; EC 2.7.1.193]
- AOC04_00625: PTS fructose transporter subunit IIA [K23993; EC 2.7.3.9, 2.7.1.202]
- AOC04_15525: PTS N-acetyl-D-glucosamine transporter [K23993; EC 2.7.3.9, 2.7.1.202]
- AOC04_00635: PTS fructose transporter subunit IIBC [K02770; EC 2.7.1.202]
- AOC04_21355: phosphoenolpyruvate-protein phosphotransferase [K08484; EC 2.7.3.9]
- AOC04_16135: phosphocarrier protein HPr [K08485]
- AOC04_16125: PTS fructose transporter subunit IIA [K02806; EC 2.7.1.-]
